A KEGG organism pathway
Organism: Proteiniphilum propionicum (Prokaryotes > Bacteria > Bacteroidota > Proteiniphilum)
Genes are placed on KEGG's reference pathway by orthology. The organism may not use every step.
Only part of this genome's gene assignments is listed here.

Genes:
- rplA (KDN43_01815): large subunit ribosomal protein L1 [K02863]
- rplK (KDN43_01810): large subunit ribosomal protein L11 [K02867]
- rplN (KDN43_14865): large subunit ribosomal protein L14 [K02874]
- rplO (KDN43_14820): large subunit ribosomal protein L15 [K02876]
- rplP (KDN43_14880): large subunit ribosomal protein L16 [K02878]
- rplQ (KDN43_14775): large subunit ribosomal protein L17 [K02879]
- rplR (KDN43_14835): large subunit ribosomal protein L18 [K02881]
- rplB (KDN43_14900): large subunit ribosomal protein L2 [K02886]
- rplT (KDN43_03090): large subunit ribosomal protein L20 [K02887]
- rplU (KDN43_14235): large subunit ribosomal protein L21 [K02888]
- rplV (KDN43_14890): large subunit ribosomal protein L22 [K02890]
- rplW (KDN43_14905): large subunit ribosomal protein L23 [K02892]
- rplX (KDN43_14860): large subunit ribosomal protein L24 [K02895]
- rpmA (KDN43_14230): large subunit ribosomal protein L27 [K02899]
- rpmB (KDN43_16110): large subunit ribosomal protein L28 [K02902]
- rpmC (KDN43_14875): large subunit ribosomal protein L29 [K02904]
- rplC (KDN43_14915): large subunit ribosomal protein L3 [K02906]
- rpmD (KDN43_14825): large subunit ribosomal protein L30 [K02907]
- KDN43_12785: type B 50S ribosomal protein L31 [K02909]
- rpmF (KDN43_09280): large subunit ribosomal protein L32 [K02911]
- rpmG (KDN43_16105): large subunit ribosomal protein L33 [K02913]
- rpmH (KDN43_14485): large subunit ribosomal protein L34 [K02914]
- rpmI (KDN43_03095): large subunit ribosomal protein L35 [K02916]
- ykgO (KDN43_14800): large subunit ribosomal protein L36 [K02919]
- rplD (KDN43_14910): large subunit ribosomal protein L4 [K02926]
- rplE (KDN43_14855): large subunit ribosomal protein L5 [K02931]
- rplL (KDN43_01825): large subunit ribosomal protein L7/L12 [K02935]
- rplI (KDN43_01155): large subunit ribosomal protein L9 [K02939]
- rpsK (KDN43_14790): small subunit ribosomal protein S11 [K02948]
- rpsL (KDN43_14935): small subunit ribosomal protein S12 [K02950]
- rpsM (KDN43_14795): small subunit ribosomal protein S13 [K02952]
- rpsN (KDN43_14850): small subunit ribosomal protein S14 [K02954]
- rpsO (KDN43_06035): small subunit ribosomal protein S15 [K02956]
- rpsQ (KDN43_14870): small subunit ribosomal protein S17 [K02961]
- rpsR (KDN43_01160): small subunit ribosomal protein S18 [K02963]
- rpsS (KDN43_14895): small subunit ribosomal protein S19 [K02965]
- rpsB (KDN43_04700): small subunit ribosomal protein S2 [K02967]
- rpsU (KDN43_01755): small subunit ribosomal protein S21 [K02970]
- rpsC (KDN43_14885): small subunit ribosomal protein S3 [K02982]
- rpsD (KDN43_14785): small subunit ribosomal protein S4 [K02986]
- rpsE (KDN43_14830): small subunit ribosomal protein S5 [K02988]
- rpsG (KDN43_14930): small subunit ribosomal protein S7 [K02992]
- rpsH (KDN43_14845): small subunit ribosomal protein S8 [K02994]
- rpsI (KDN43_04695): small subunit ribosomal protein S9 [K02996]

The pathway described above: Ribosome - Proteiniphilum propionicum
KEGG pathway proj03010
Class: Genetic Information Processing > Translation
